DNA replication in alpha proteobacterium IMCC14465

Class: Genetic information processing. Proteins placed by automatic annotation (unreviewed entries).

Member: ribonucleoside-diphosphate reductase (EC 1.17.4.1). Genes: IMCC14465_06190 (J9DF99), IMCC14465_06180 (J9DUX3)
  a 2'-deoxyribonucleoside 5'-diphosphate + [thioredoxin]-disulfide + H2O = a ribonucleoside 5'-diphosphate + [thioredoxin]-dithiol [RHEA:23252]
